DTTP biosynthesis in Pontibacillus yanchengensis Y32

Class: Pyrimidine metabolism. Proteins placed by automatic annotation (unreviewed entries).

Member: thymidylate synthase (EC 2.1.1.45). Genes: thyA (N782_21845, A0A0A2TAK0)
  dUMP + (6R)-5,10-methylene-5,6,7,8-tetrahydrofolate = 7,8-dihydrofolate + dTMP [RHEA:12104]
